L-kynurenine degradation in Thrips palmi

Class: Amino-acid degradation. Proteins placed by automatic annotation (unreviewed entries).

Sub-pathway: kynurenate from L-kynurenine
Step 1 of 2: cysteine-S-conjugate beta-lyase (EC 4.4.1.13). Genes: LOC117641464 (A0A6P8Y550)
  an S-substituted L-cysteine + H2O = a thiol + pyruvate + NH4(+) [RHEA:18121]
